L-tryptophan degradation via kynurenine pathway in Geodermatophilus tzadiensis

Class: Amino-acid degradation. Proteins placed by automatic annotation (unreviewed entries).

Sub-pathway: L-kynurenine from L-tryptophan
Step 1 of 2: tryptophan 2,3-dioxygenase (EC 1.13.11.11). Genes: kynA (LY71_104258, A0A2T0TX26)
  L-tryptophan + O2 = N-formyl-L-kynurenine [RHEA:24536]
